Glycolysis / Gluconeogenesis - Eutrema salsugineum (saltwater cress)
KEGG pathway eus00010
Organism: Eutrema salsugineum (saltwater cress) (Eukaryotes > Plants > Eudicots > Mustard family)
The steps and any description are KEGG's general ones. This genome's genes are matched to them by orthology.
Class: Metabolism > Carbohydrate metabolism

Glycolysis is the process of converting glucose into pyruvate and generating small amounts of ATP (energy) and NADH (reducing power). It is a central pathway that produces important precursor metabolites: six-carbon compounds of glucose-6P and fructose-6P and three-carbon compounds of glycerone-P, glyceraldehyde-3P, glycerate-3P, phosphoenolpyruvate, and pyruvate. Acetyl-CoA, another important precursor metabolite, is produced by oxidative decarboxylation of pyruvate. When the enzyme genes of this pathway are examined in completely sequenced genomes, the reaction steps of three-carbon compounds from glycerone-P to pyruvate form a conserved core module, which is found in almost all organisms and which sometimes contains operon structures in bacterial genomes. Gluconeogenesis is a synthesis pathway of glucose from noncarbohydrate precursors. It is essentially a reversal of glycolysis with minor variations of alternative paths.

## Glycolysis (Embden-Meyerhof pathway), glucose => pyruvate (module M00001, complete in this genome)
1) alpha-D-Glucose => alpha-D-Glucose 6-phosphate. ATP + alpha-D-Glucose <=> ADP + alpha-D-Glucose 6-phosphate (R01786, EC 2.7.1.1). Catalysed by hexokinase: EUTSA_v10001968mg, EUTSA_v10011415mg, EUTSA_v10011426mg, EUTSA_v10020562mg, EUTSA_v10027262mg.
2) alpha-D-Glucose 6-phosphate <=> D-Fructose 6-phosphate (R13199, EC 5.3.1.9). Catalysed by glucose-6-phosphate isomerase: EUTSA_v10003173mg, EUTSA_v10024695mg.
3) D-Fructose 6-phosphate => D-Fructose 1,6-bisphosphate. ATP + D-Fructose 6-phosphate <=> ADP + D-Fructose 1,6-bisphosphate (R00756, EC 2.7.1.11). Catalysed by 6-phosphofructokinase 1: EUTSA_v10000117mg, EUTSA_v10000886mg, EUTSA_v10003971mg, EUTSA_v10013372mg, EUTSA_v10024824mg, EUTSA_v10024871mg, EUTSA_v10025029mg, EUTSA_v10025143mg.
4) D-Fructose 1,6-bisphosphate <=> Glycerone phosphate + D-Glyceraldehyde 3-phosphate (R01068, EC 4.1.2.13). Catalysed by fructose-bisphosphate aldolase, class I: EUTSA_v10000191mg, EUTSA_v10000915mg, EUTSA_v10010492mg, EUTSA_v10013921mg, EUTSA_v10016856mg, EUTSA_v10025379mg, EUTSA_v10025556mg.
5) Glycerone phosphate <=> D-Glyceraldehyde 3-phosphate. D-Glyceraldehyde 3-phosphate <=> Glycerone phosphate (R01015, EC 5.3.1.1). Catalysed by triosephosphate isomerase (TIM): EUTSA_v10000249mg, EUTSA_v10010654mg.
6) D-Glyceraldehyde 3-phosphate <=> 3-Phospho-D-glyceroyl phosphate. D-Glyceraldehyde 3-phosphate + Orthophosphate + NAD+ <=> 3-Phospho-D-glyceroyl phosphate + NADH + H+ (R01061, EC 1.2.1.12). Catalysed by glyceraldehyde 3-phosphate dehydrogenase (phosphorylating): EUTSA_v10007716mg, EUTSA_v10008131mg, EUTSA_v10018604mg, EUTSA_v10021083mg.
7) 3-Phospho-D-glyceroyl phosphate <=> 3-Phospho-D-glycerate. ATP + 3-Phospho-D-glycerate <=> ADP + 3-Phospho-D-glyceroyl phosphate (R01512, EC 2.7.2.3). Catalysed by phosphoglycerate kinase: EUTSA_v10018657mg, EUTSA_v10020621mg.
8) 3-Phospho-D-glycerate <=> 2-Phospho-D-glycerate. 2-Phospho-D-glycerate <=> 3-Phospho-D-glycerate (R01518, EC 5.4.2.11, 5.4.2.12). Catalysed by 2,3-bisphosphoglycerate-dependent phosphoglycerate mutase: EUTSA_v10008087mg, EUTSA_v10018866mg; 2,3-bisphosphoglycerate-independent phosphoglycerate mutase: EUTSA_v10007256mg, EUTSA_v10020418mg; 2,3-bisphosphoglycerate-dependent phosphoglycerate mutase: EUTSA_v10010687mg.
9) 2-Phospho-D-glycerate <=> Phosphoenolpyruvate. 2-Phospho-D-glycerate <=> Phosphoenolpyruvate + H2O (R00658, EC 4.2.1.11). Catalysed by enolase 1/2/3: EUTSA_v10010378mg, EUTSA_v10010379mg, EUTSA_v10016594mg, EUTSA_v10018478mg.
10) Phosphoenolpyruvate => Pyruvate. ATP + Pyruvate <=> ADP + Phosphoenolpyruvate (R00200, EC 2.7.1.40). Catalysed by pyruvate kinase: EUTSA_v10004034mg, EUTSA_v10007217mg, EUTSA_v10010144mg, EUTSA_v10010288mg, EUTSA_v10013079mg, EUTSA_v10013288mg, EUTSA_v10013331mg, EUTSA_v10016506mg, EUTSA_v10020340mg, EUTSA_v10022029mg.

## Gluconeogenesis, oxaloacetate => fructose-6P (module M00003, complete in this genome)
1) Oxaloacetate => Phosphoenolpyruvate. ATP + Oxaloacetate <=> ADP + Phosphoenolpyruvate + CO2 (R00341, EC 4.1.1.49). Catalysed by phosphoenolpyruvate carboxykinase (ATP): EUTSA_v10003764mg, EUTSA_v10026770mg.
2) Phosphoenolpyruvate <=> 2-Phospho-D-glycerate. Reaction R00658 (EUTSA_v10010378mg, EUTSA_v10010379mg, EUTSA_v10016594mg, EUTSA_v10018478mg), as in step 9 of module M00001.
3) 2-Phospho-D-glycerate <=> 3-Phospho-D-glycerate. Reaction R01518 (EUTSA_v10008087mg, EUTSA_v10018866mg, EUTSA_v10007256mg, EUTSA_v10020418mg, EUTSA_v10010687mg), as in step 8 of module M00001.
4) 3-Phospho-D-glycerate <=> 3-Phospho-D-glyceroyl phosphate. Reaction R01512 (EUTSA_v10018657mg, EUTSA_v10020621mg), as in step 7 of module M00001.
5) 3-Phospho-D-glyceroyl phosphate <=> D-Glyceraldehyde 3-phosphate. Reaction R01061 (EUTSA_v10007716mg, EUTSA_v10008131mg, EUTSA_v10018604mg, EUTSA_v10021083mg), as in step 6 of module M00001.
6) D-Glyceraldehyde 3-phosphate <=> Glycerone phosphate. Reaction R01015 (EUTSA_v10000249mg, EUTSA_v10010654mg), as in step 5 of module M00001.
7) Glycerone phosphate + D-Glyceraldehyde 3-phosphate <=> D-Fructose 1,6-bisphosphate. Reaction R01068 (EUTSA_v10000191mg, EUTSA_v10000915mg, EUTSA_v10010492mg, EUTSA_v10013921mg, EUTSA_v10016856mg, EUTSA_v10025379mg, EUTSA_v10025556mg), as in step 4 of module M00001.
8) D-Fructose 1,6-bisphosphate => D-Fructose 6-phosphate. D-Fructose 1,6-bisphosphate + H2O <=> D-Fructose 6-phosphate + Orthophosphate (R00762, EC 3.1.3.11). Catalysed by fructose-1,6-bisphosphatase I: EUTSA_v10004325mg, EUTSA_v10010414mg, EUTSA_v10011631mg.

## Pyruvate oxidation, pyruvate => acetyl-CoA (module M00307, complete in this genome)
1) Pyruvate + Thiamin diphosphate => 2-(alpha-Hydroxyethyl)thiamine diphosphate. Pyruvate + Thiamin diphosphate <=> 2-(alpha-Hydroxyethyl)thiamine diphosphate + CO2 (R00014, EC 1.2.4.1, 4.1.1.1). Catalysed by pyruvate dehydrogenase E1 component subunit alpha: EUTSA_v10007695mg, EUTSA_v10007846mg, EUTSA_v10018680mg, EUTSA_v10023514mg; pyruvate dehydrogenase E1 component subunit beta: EUTSA_v10007796mg, EUTSA_v10013888mg, EUTSA_v10016731mg; pyruvate decarboxylase: EUTSA_v10013008mg, EUTSA_v10013010mg.
2) 2-(alpha-Hydroxyethyl)thiamine diphosphate + Enzyme N6-(lipoyl)lysine <=> [Dihydrolipoyllysine-residue acetyltransferase] S-acetyldihydrolipoyllysine + Thiamin diphosphate (R03270, EC 1.2.4.1). Catalysed by pyruvate dehydrogenase E1 component subunit alpha: EUTSA_v10007695mg, EUTSA_v10007846mg, EUTSA_v10018680mg, EUTSA_v10023514mg; pyruvate dehydrogenase E1 component subunit beta: EUTSA_v10007796mg, EUTSA_v10013888mg, EUTSA_v10016731mg.
3) [Dihydrolipoyllysine-residue acetyltransferase] S-acetyldihydrolipoyllysine <=> Acetyl-CoA + Enzyme N6-(dihydrolipoyl)lysine. Acetyl-CoA + Enzyme N6-(dihydrolipoyl)lysine <=> CoA + [Dihydrolipoyllysine-residue acetyltransferase] S-acetyldihydrolipoyllysine (R02569, EC 2.3.1.12). Catalysed by pyruvate dehydrogenase E2 component (dihydrolipoyllysine-residue acetyltransferase): EUTSA_v10004077mg, EUTSA_v10007561mg, EUTSA_v10010192mg, EUTSA_v10011375mg, EUTSA_v10020481mg.
* Alternative to steps 1-3: Pyruvate => Acetyl-CoA. Pyruvate + CoA + NAD+ <=> Acetyl-CoA + CO2 + NADH + H+ (R00209, EC 1.2.1.104). Catalysed by pyruvate dehydrogenase E1 component subunit alpha: EUTSA_v10007695mg, EUTSA_v10007846mg, EUTSA_v10018680mg, EUTSA_v10023514mg; pyruvate dehydrogenase E1 component subunit beta: EUTSA_v10007796mg, EUTSA_v10013888mg, EUTSA_v10016731mg; dihydrolipoyl dehydrogenase: EUTSA_v10011408mg, EUTSA_v10020389mg, EUTSA_v10020551mg, EUTSA_v10024608mg; pyruvate dehydrogenase E2 component (dihydrolipoyllysine-residue acetyltransferase): EUTSA_v10004077mg, EUTSA_v10007561mg, EUTSA_v10010192mg, EUTSA_v10011375mg, EUTSA_v10020481mg.
4) Enzyme N6-(dihydrolipoyl)lysine <=> Enzyme N6-(lipoyl)lysine. Enzyme N6-(dihydrolipoyl)lysine + NAD+ <=> Enzyme N6-(lipoyl)lysine + NADH + H+ (R07618, EC 1.8.1.4). Catalysed by dihydrolipoyl dehydrogenase: EUTSA_v10011408mg, EUTSA_v10020389mg, EUTSA_v10020551mg, EUTSA_v10024608mg.

## Further reactions
* alpha-D-Glucose <=> beta-D-Glucose (R01602, EC 5.1.3.3). Catalysed by aldose 1-epimerase: EUTSA_v10010502mg, EUTSA_v10013324mg, EUTSA_v10021070mg.
* beta-D-Glucose => beta-D-Glucose 6-phosphate. ATP + beta-D-Glucose <=> ADP + beta-D-Glucose 6-phosphate (R01600, EC 2.7.1.1). Catalysed by hexokinase: EUTSA_v10001968mg, EUTSA_v10011415mg, EUTSA_v10011426mg, EUTSA_v10020562mg, EUTSA_v10027262mg.
* alpha-D-Glucose 6-phosphate <=> beta-D-Glucose 6-phosphate (R02739, EC 5.1.3.15, 5.3.1.9). Catalysed by glucose-6-phosphate 1-epimerase: EUTSA_v10004652mg, EUTSA_v10006104mg, EUTSA_v10014164mg, EUTSA_v10014200mg, EUTSA_v10021199mg, EUTSA_v10025755mg, EUTSA_v10025817mg, EUTSA_v10026020mg; glucose-6-phosphate isomerase: EUTSA_v10003173mg, EUTSA_v10024695mg.
* alpha-D-Glucose 6-phosphate <=> beta-D-Fructose 6-phosphate (R02740, EC 5.3.1.9). Catalysed by glucose-6-phosphate isomerase: EUTSA_v10003173mg, EUTSA_v10024695mg.
* D-Fructose 6-phosphate <=> D-Fructose 1,6-bisphosphate. Diphosphate + D-Fructose 6-phosphate <=> Orthophosphate + D-Fructose 1,6-bisphosphate (R00764, EC 2.7.1.90). Catalysed by diphosphate-dependent phosphofructokinase: EUTSA_v10007087mg, EUTSA_v10007237mg, EUTSA_v10018291mg, EUTSA_v10028543mg.
* D-Glyceraldehyde 3-phosphate => 3-Phospho-D-glycerate. D-Glyceraldehyde 3-phosphate + NADP+ + H2O <=> 3-Phospho-D-glycerate + NADPH + H+ (R01058, EC 1.2.1.9). Catalysed by glyceraldehyde-3-phosphate dehydrogenase (NADP+): EUTSA_v10000267mg.
* 2,3-Bisphospho-D-glycerate => 2-Phospho-D-glycerate. 2,3-Bisphospho-D-glycerate + H2O <=> 2-Phospho-D-glycerate + Orthophosphate (R09532, EC 3.1.3.80). Catalysed by multiple inositol-polyphosphate phosphatase / 2,3-bisphosphoglycerate 3-phosphatase: EUTSA_v10002208mg, EUTSA_v10007485mg.
* Pyruvate <=> Phosphoenolpyruvate. ATP + Pyruvate + Orthophosphate <=> AMP + Phosphoenolpyruvate + Diphosphate (R00206, EC 2.7.9.1). Catalysed by pyruvate, orthophosphate dikinase: EUTSA_v10024330mg.
* Acetate => Acetyl-CoA. ATP + Acetate + CoA <=> AMP + Diphosphate + Acetyl-CoA (R00235, EC 6.2.1.1). Catalysed by acetyl-CoA synthetase: EUTSA_v10027656mg; acetate/butyrate---CoA ligase: EUTSA_v10020385mg.
* 2-(alpha-Hydroxyethyl)thiamine diphosphate => Acetaldehyde. Acetaldehyde + Thiamin diphosphate <=> 2-(alpha-Hydroxyethyl)thiamine diphosphate (R00755, EC 4.1.1.1). Catalysed by pyruvate decarboxylase: EUTSA_v10013008mg, EUTSA_v10013010mg.
* Acetaldehyde <=> Acetate. Acetaldehyde + NAD+ + H2O <=> Acetate + NADH + H+ (R00710, EC 1.2.1.3). Catalysed by aldehyde dehydrogenase (NAD+): EUTSA_v10007303mg, EUTSA_v10010271mg, EUTSA_v10011438mg, EUTSA_v10020345mg, EUTSA_v10022980mg, EUTSA_v10024844mg, EUTSA_v10025045mg; aldehyde dehydrogenase family 7 member A1: EUTSA_v10011405mg.
* (S)-Lactate <=> Pyruvate. (S)-Lactate + NAD+ <=> Pyruvate + NADH + H+ (R00703, EC 1.1.1.27). Catalysed by L-lactate dehydrogenase: EUTSA_v10025435mg, EUTSA_v10025596mg.
* Ethanol <=> Acetaldehyde. Ethanol + NADP+ <=> Acetaldehyde + NADPH + H+ (R00746, EC 1.1.1.2). Catalysed by alcohol dehydrogenase (NADP+): EUTSA_v10016020mg, EUTSA_v10016967mg.
* Ethanol <=> Acetaldehyde. Ethanol + NAD+ <=> Acetaldehyde + NADH + H+ (R00754, EC 1.1.1.1). Catalysed by alcohol dehydrogenase: EUTSA_v10004400mg, EUTSA_v10007838mg, EUTSA_v10023526mg; S-(hydroxymethyl)glutathione dehydrogenase / alcohol dehydrogenase: EUTSA_v10003230mg, EUTSA_v10007878mg, EUTSA_v10007889mg, EUTSA_v10025421mg, EUTSA_v10028276mg; alcohol dehydrogenase class-P: EUTSA_v10004400mg, EUTSA_v10007838mg, EUTSA_v10018716mg, EUTSA_v10023526mg.
* D-Glucose 1-phosphate <=> alpha-D-Glucose 6-phosphate (R00959, EC 5.4.2.2). Catalysed by phosphoglucomutase: EUTSA_v10007178mg, EUTSA_v10012968mg, EUTSA_v10018328mg.

## Compounds on the reference map, across all species
Pyruvate; Acetyl-CoA; D-Glucose; Acetate; Oxaloacetate; Thiamin diphosphate; Phosphoenolpyruvate; Acetaldehyde; D-Fructose 6-phosphate; D-Glucose 1-phosphate; Glycerone phosphate; D-Glyceraldehyde 3-phosphate; (S)-Lactate; 3-Phospho-D-glycerate; beta-D-Glucose; 3-Phospho-D-glyceroyl phosphate; alpha-D-Glucose; D-Fructose 1,6-bisphosphate; Ethanol; 2-Phospho-D-glycerate; alpha-D-Glucose 6-phosphate; 2,3-Bisphospho-D-glycerate; beta-D-Glucose 6-phosphate; Salicin; 2-(alpha-Hydroxyethyl)thiamine diphosphate; Arbutin; Arbutin 6-phosphate; Salicin 6-phosphate; Enzyme N6-(lipoyl)lysine; Enzyme N6-(dihydrolipoyl)lysine; [Dihydrolipoyllysine-residue acetyltransferase] S-acetyldihydrolipoyllysine

## Modules complete in this genome
* Glycolysis, core module involving three-carbon compounds (M00002)
* Gluconeogenesis, oxaloacetate => fructose-6P (M00003)
* Glycolysis (Embden-Meyerhof pathway), glucose => pyruvate (M00001)
* Pyruvate oxidation, pyruvate => acetyl-CoA (M00307)

## Related pathways
* Citrate cycle (TCA cycle); Pentose phosphate pathway; Starch and sucrose metabolism; Pyruvate metabolism; Propanoate metabolism; Carbon fixation by Calvin cycle
